Organism: Tropilaelaps mercedesae. Proteins placed by automatic annotation (unreviewed entries).

Other members. Genes: BIW11_12739 (A0A1V9X5P3), BIW11_12535 (A0A1V9X6U6)

Pathway: glycerol degradation via glycerol kinase pathway (polyol metabolism) in Tropilaelaps mercedesae.
